MapMan bin: Protein translocation > nucleus > nucleocytoplasmic transport > nuclear pore complex (NPC) > outer ring
Species: Lactuca sativa
Database: MapMan bin assignment (PLAZA 5.0)
Identifier: 23.5.1.1.1
Parent bin: Protein translocation > nucleus > nucleocytoplasmic transport > nuclear pore complex (NPC)
Child terms with annotated genes: Protein translocation > nucleus > nucleocytoplasmic transport > nuclear pore complex (NPC) > outer ring > scaffold nucleoporin (NUP160) (1); Protein translocation > nucleus > nucleocytoplasmic transport > nuclear pore complex (NPC) > outer ring > scaffold nucleoporin (ELYS) (1); Protein translocation > nucleus > nucleocytoplasmic transport > nuclear pore complex (NPC) > outer ring > scaffold nucleoporin (NUP107) (1); Protein translocation > nucleus > nucleocytoplasmic transport > nuclear pore complex (NPC) > outer ring > scaffold nucleoporin (NUP133) (1); Protein translocation > nucleus > nucleocytoplasmic transport > nuclear pore complex (NPC) > outer ring > scaffold nucleoporin (NUP96/MOS3) (1); Protein translocation > nucleus > nucleocytoplasmic transport > nuclear pore complex (NPC) > outer ring > scaffold nucleoporin (NUP75/85) (1); Protein translocation > nucleus > nucleocytoplasmic transport > nuclear pore complex (NPC) > outer ring > scaffold nucleoporin (NUP43) (1); Protein translocation > nucleus > nucleocytoplasmic transport > nuclear pore complex (NPC) > outer ring > scaffold nucleoporin (SEH1) (1); Protein translocation > nucleus > nucleocytoplasmic transport > nuclear pore complex (NPC) > outer ring > scaffold nucleoporin (ALADIN) (2); Protein translocation > nucleus > nucleocytoplasmic transport > nuclear pore complex (NPC) > outer ring > scaffold nucleoporin (RAE1) (2)

Protein translocation > nucleus > nucleocytoplasmic transport > nuclear pore complex (NPC) > outer ring > scaffold nucleoporin (NUP160) (1):
Lsat_1_v5_gn_7_54700

Protein translocation > nucleus > nucleocytoplasmic transport > nuclear pore complex (NPC) > outer ring > scaffold nucleoporin (ELYS) (1):
Lsat_1_v5_gn_6_93441

Protein translocation > nucleus > nucleocytoplasmic transport > nuclear pore complex (NPC) > outer ring > scaffold nucleoporin (NUP107) (1):
Lsat_1_v5_gn_4_91381

Protein translocation > nucleus > nucleocytoplasmic transport > nuclear pore complex (NPC) > outer ring > scaffold nucleoporin (NUP133) (1):
- Lsat_1_v5_gn_9_104801

Protein translocation > nucleus > nucleocytoplasmic transport > nuclear pore complex (NPC) > outer ring > scaffold nucleoporin (NUP96/MOS3) (1):
Lsat_1_v5_gn_1_32000

Protein translocation > nucleus > nucleocytoplasmic transport > nuclear pore complex (NPC) > outer ring > scaffold nucleoporin (NUP75/85) (1):
Lsat_1_v5_gn_6_23120

Protein translocation > nucleus > nucleocytoplasmic transport > nuclear pore complex (NPC) > outer ring > scaffold nucleoporin (NUP43) (1):
Lsat_1_v5_gn_8_64821

Protein translocation > nucleus > nucleocytoplasmic transport > nuclear pore complex (NPC) > outer ring > scaffold nucleoporin (SEH1) (1):
- Lsat_1_v5_gn_6_84320

Protein translocation > nucleus > nucleocytoplasmic transport > nuclear pore complex (NPC) > outer ring > scaffold nucleoporin (ALADIN) (2):
Lsat_1_v5_gn_4_93961 Lsat_1_v5_gn_9_32341

Protein translocation > nucleus > nucleocytoplasmic transport > nuclear pore complex (NPC) > outer ring > scaffold nucleoporin (RAE1) (2):
- Lsat_1_v5_gn_7_79840
- Lsat_1_v5_gn_9_117540
